# beta-Alanine metabolism - Burkholderiales bacterium YL45
KEGG pathway bbay00410
Organism: Burkholderiales bacterium YL45 (Prokaryotes > Bacteria > Betaproteobacteria > unclassified Burkholderiales)
The steps and any description are KEGG's general ones. This genome's genes are matched to them by orthology.
Class: Metabolism > Metabolism of other amino acids

[Reactions]
* beta-Alanine => Pantothenate. ATP + (R)-Pantoate + beta-Alanine <=> AMP + Diphosphate + Pantothenate (R02473, EC 6.3.2.1). Catalysed by pantoate--beta-alanine ligase: A4V04_07445.
* 3-Ureidopropionate <=> beta-Alanine. 3-Ureidopropionate + H2O <=> beta-Alanine + CO2 + Ammonia (R00905, EC 3.5.1.6). Catalysed by beta-ureidopropionase / N-carbamoyl-L-amino-acid hydrolase: A4V04_07780.
